Organism: Rattus norvegicus (translated from human by orthology)

Regulation collected from pathway and interaction resources:
- Myc (Myc proto-oncogene protein) activates [this gene product] [SPIKE; PMID 17093053]
- A0A0G2JSI8 regulates transcription of [this gene product] [HTRIdb; PMID 20610535]
- Egr1 regulates transcription of [this gene product] [ENCODE-proximal, JASPAR, PAZAR, ReMap, DoRothEA confidence B; PMID 20690147]
- Hdac3 induces transcription of [this gene product] [TRRUST; PMID 17925399]
- Yy1 induces transcription of [this gene product] [DoRothEA-A, ExTRI, HTRI, HTRIdb, NTNU.Curated, TRRUST, DoRothEA confidence A; PMID 17925399]

Target: Lss
Identifier: A0A0G2JVC8